Gut microbiome atlas model msp_0861: Taurine and hypotaurine metabolism
Organism: unclassified Oscillibacter (metagenomic species pangenome msp_0861)
4 reactions.
The model file names no subsystems; reactions are grouped by the subsystem or pathway that their identifiers have in BiGG, VMH, KEGG or MetaCyc, so a group may be only a fragment of its pathway.

1. Acetyl-CoA:orthophosphate acetyltransferase, EC 2.3.1.8
   Phosphate + Acetyl-CoA + H+ <-> CoA + Acetylphosphate  (cytosol)

2. ATP:acetate phosphotransferase, EC 2.7.2.1, 2.7.2.15
   ADP + Acetylphosphate -> ATP + Acetate + H+  (cytosol)

3. rxn01758
   H2O + NAD + 3-Sulfinoalanine -> NADH + H+ + L-Cysteate  (cytosol)

4. (5-Glutamyl)-peptide:amino-acid 5-glutamyltransferase, EC 2.3.2.2
   H+ + Taurine + (5-L-Glutamyl)-peptide <-> 5-Glutamyl-taurine + Peptide  (cytosol)